# PH01001578G0450 targets

Organism: Phyllostachys heterocycla
Source: PlantRegMap
Method: promoter scan with the factor's binding motif, no further support

Genes with the motif in their promoter (470):
PH01000002G1850, PH01000005G2870, PH01000007G3150, PH01000012G1010, PH01000015G2210, PH01000016G1150, PH01000017G0880, PH01000018G0580, PH01000018G1710, PH01000019G1260, PH01000019G2340, PH01000020G2630, PH01000022G2350, PH01000022G2580, PH01000023G1400, PH01000023G1710, PH01000027G0350, PH01000029G2540, PH01000030G2230, PH01000031G1740, PH01000032G2690, PH01000038G2070, PH01000038G2110, PH01000039G0450, PH01000040G1100,
PH01000041G1020, PH01000041G2190, PH01000042G0410, PH01000045G0710, PH01000046G1190, PH01000046G1390, PH01000049G0030, PH01000052G0040, PH01000056G1180, PH01000057G0630, PH01000057G1690, PH01000058G1390, PH01000058G1870, PH01000058G2000, PH01000058G2010, PH01000058G2170, PH01000059G2190, PH01000064G1930, PH01000080G0200, PH01000086G1560, PH01000086G1580, PH01000091G0030, PH01000092G1500, PH01000094G0530, PH01000098G0120,
PH01000098G0490, PH01000107G1240, PH01000108G0510, PH01000109G1530, PH01000110G0830, PH01000113G1220, PH01000114G0940, PH01000118G0790, PH01000122G1830, PH01000126G0480, PH01000132G0430, PH01000144G1500, PH01000145G1140, PH01000150G1150, PH01000156G0590, PH01000158G1050, PH01000160G1200, PH01000163G0640, PH01000171G1240, PH01000175G0740, PH01000183G0280, PH01000184G1090, PH01000184G1100, PH01000185G0540, PH01000188G1130,
PH01000193G0900, PH01000198G0370, PH01000202G0830, PH01000204G0790, PH01000205G0080, PH01000214G0410, PH01000214G0640, PH01000216G0660, PH01000217G0030, PH01000219G1160, PH01000229G0260, PH01000229G1040, PH01000231G0920, PH01000237G1020, PH01000240G1100, PH01000240G1190, PH01000241G0710, PH01000242G0910, PH01000243G0510, PH01000246G0230, PH01000254G0570, PH01000255G1260, PH01000258G0120, PH01000259G0370, PH01000264G0460,
PH01000270G0660, PH01000284G0800, PH01000287G0920, PH01000290G0740, PH01000291G1090, PH01000294G0080, PH01000296G0390, PH01000298G0170, PH01000300G0220, PH01000300G0380, PH01000301G0870, PH01000303G0990, PH01000307G0790, PH01000312G0230, PH01000312G0990, PH01000316G0170, PH01000316G1020, PH01000321G0930, PH01000322G0220, PH01000323G0190, PH01000332G0830, PH01000339G0550, PH01000341G0880, PH01000346G0780, PH01000347G1100,
PH01000350G0060, PH01000352G0720, PH01000353G0210, PH01000355G0090, PH01000357G0530, PH01000360G0720, PH01000361G0860, PH01000361G0870, PH01000365G0570, PH01000366G0210, PH01000367G0550, PH01000370G0290, PH01000370G0460, PH01000370G0640, PH01000373G0150, PH01000382G0290, PH01000385G0240, PH01000394G0420, PH01000397G0740, PH01000399G0130, PH01000401G0730, PH01000404G0050, PH01000416G0840, PH01000424G0580, PH01000426G0650,
PH01000428G0370, PH01000432G0250, PH01000433G0800, PH01000436G0660, PH01000449G0240, PH01000451G0220, PH01000457G0200, PH01000457G0960, PH01000465G0480, PH01000466G0260, PH01000478G1050, PH01000489G0200, PH01000489G0740, PH01000492G0610, PH01000493G0880, PH01000493G1000, PH01000495G0780, PH01000496G0880, PH01000503G0700, PH01000507G0150, PH01000507G0470, PH01000509G0780, PH01000516G0700, PH01000517G0200, PH01000519G0920,
PH01000523G0060, PH01000524G0460, PH01000525G0380, PH01000525G0430, PH01000540G0820, PH01000543G0910, PH01000547G0050, PH01000553G0200, PH01000557G0680, PH01000560G0630, PH01000560G0740, PH01000580G0660, PH01000582G0720, PH01000583G0540, PH01000596G0120, PH01000598G0680, PH01000608G0310, PH01000613G0470, PH01000616G0330, PH01000617G0160, PH01000618G0520, PH01000630G0360, PH01000630G0440, PH01000631G0540, PH01000633G0730,
PH01000639G0140, PH01000639G0510, PH01000641G0400, PH01000642G0080, PH01000645G0400, PH01000648G0600, PH01000665G0570, PH01000667G0240, PH01000680G0680, PH01000684G0710, PH01000685G0780, PH01000701G0030, PH01000704G0300, PH01000708G0760, PH01000716G0110, PH01000724G0040, PH01000732G0580, PH01000733G0670, PH01000750G0620, PH01000755G0170, PH01000761G0580, PH01000765G0370, PH01000769G0690, PH01000782G0580, PH01000786G0680,
PH01000795G0710, PH01000801G0160, PH01000814G0580, PH01000816G0230, PH01000818G0430, PH01000836G0270, PH01000862G0440, PH01000887G0320, PH01000894G0310, PH01000897G0070, PH01000916G0030, PH01000916G0360, PH01000918G0180, PH01000924G0700, PH01000925G0530, PH01000926G0100, PH01000964G0510, PH01000968G0240, PH01000971G0370, PH01000974G0510, PH01000977G0660, PH01000982G0590, PH01000983G0460, PH01000995G0220, PH01001012G0510,
PH01001019G0530, PH01001020G0160, PH01001047G0120, PH01001050G0360, PH01001051G0530, PH01001052G0180, PH01001055G0130, PH01001057G0390, PH01001057G0580, PH01001066G0400, PH01001070G0190, PH01001071G0340, PH01001079G0110, PH01001083G0160, PH01001090G0640, PH01001107G0540, PH01001109G0630, PH01001116G0310, PH01001131G0150, PH01001134G0540, PH01001141G0110, PH01001154G0290, PH01001168G0090, PH01001174G0160, PH01001192G0210,
PH01001206G0010, PH01001213G0120, PH01001221G0130, PH01001222G0560, PH01001228G0110, PH01001230G0270, PH01001233G0470, PH01001237G0070, PH01001247G0030, PH01001251G0530, PH01001263G0090, PH01001266G0620, PH01001268G0240, PH01001294G0110, PH01001295G0450, PH01001299G0200, PH01001313G0290, PH01001333G0120, PH01001342G0490, PH01001343G0160, PH01001350G0320, PH01001354G0290, PH01001360G0180, PH01001360G0190, PH01001361G0040,
PH01001366G0480, PH01001382G0100, PH01001410G0050, PH01001410G0210, PH01001415G0290, PH01001427G0390, PH01001446G0050, PH01001448G0160, PH01001455G0070, PH01001478G0070, PH01001480G0190, PH01001487G0410, PH01001499G0460, PH01001500G0090, PH01001510G0330, PH01001519G0200, PH01001521G0150, PH01001523G0070, PH01001546G0150, PH01001573G0050, PH01001579G0270, PH01001585G0430, PH01001589G0040, PH01001590G0460, PH01001596G0020,
PH01001603G0240, PH01001606G0050, PH01001608G0180, PH01001616G0240, PH01001618G0110, PH01001652G0260, PH01001661G0450, PH01001676G0090, PH01001710G0190, PH01001710G0200, PH01001722G0270, PH01001731G0280, PH01001733G0380, PH01001738G0130, PH01001750G0250, PH01001763G0090, PH01001765G0250, PH01001786G0050, PH01001797G0380, PH01001806G0160, PH01001812G0260, PH01001817G0130, PH01001822G0210, PH01001859G0270, PH01001864G0070,
PH01001871G0060, PH01001882G0190, PH01001883G0240, PH01001918G0120, PH01001937G0240, PH01001948G0340, PH01001957G0350, PH01001985G0190, PH01002022G0260, PH01002058G0250, PH01002061G0180, PH01002084G0220, PH01002089G0330, PH01002092G0060, PH01002158G0240, PH01002177G0030, PH01002197G0130, PH01002207G0160, PH01002237G0050, PH01002266G0050, PH01002296G0040, PH01002343G0330, PH01002369G0270, PH01002404G0070, PH01002437G0140,
PH01002474G0210, PH01002500G0170, PH01002502G0070, PH01002517G0200, PH01002521G0110, PH01002609G0130, PH01002625G0190, PH01002638G0070, PH01002648G0250, PH01002688G0220, PH01002719G0030, PH01002763G0330, PH01002775G0150, PH01002817G0030, PH01002862G0090, PH01002872G0170, PH01002880G0170, PH01002898G0190, PH01002909G0090, PH01002921G0160, PH01002962G0020, PH01003000G0050, PH01003021G0210, PH01003045G0080, PH01003059G0070,
PH01003064G0180, PH01003084G0110, PH01003084G0120, PH01003092G0290, PH01003125G0200, PH01003163G0210, PH01003175G0090, PH01003178G0150, PH01003184G0130, PH01003219G0040, PH01003223G0120, PH01003318G0230, PH01003331G0020, PH01003358G0130, PH01003401G0090, PH01003413G0250, PH01003485G0070, PH01003551G0010, PH01003574G0050, PH01003629G0160, PH01003741G0030, PH01003760G0060, PH01003763G0110, PH01003776G0070, PH01003798G0030,
PH01003804G0120, PH01003826G0070, PH01003836G0090, PH01003883G0100, PH01003890G0130, PH01003937G0050, PH01003941G0120, PH01003963G0090, PH01004002G0150, PH01004004G0070, PH01004076G0030, PH01004090G0100, PH01004098G0080, PH01004114G0010, PH01004144G0120, PH01004434G0140, PH01004437G0040, PH01004477G0070, PH01004481G0100, PH01004505G0030, PH01004574G0080, PH01004652G0060, PH01004673G0060, PH01004674G0050, PH01004757G0020,
PH01004763G0060, PH01004767G0020, PH01004767G0070, PH01004883G0100, PH01005162G0020, PH01005323G0100, PH01005514G0020, PH01005940G0040, PH01005976G0040, PH01006302G0070, PH01007275G0040, PH01007413G0040, PH01008379G0010, PH01008591G0020, PH01028191G0010, PH01077178G0010, PH01084927G0010, PH01157007G0010, PH01157058G0010, PH01245376G0010
